# Pyrimidine metabolism - Dichelobacter nodosus
KEGG pathway dno00240
Organism: Dichelobacter nodosus (Prokaryotes > Bacteria > other Gammaproteobacteria > Dichelobacter)
Derived from the reference map by orthology, which does not show that the pathway is active here.
Class: Metabolism > Nucleotide metabolism

[De novo pyrimidine biosynthesis, glutamine (+ PRPP) => UMP (module M00051, partly present)]
Step 1: L-Glutamine => Carbamoyl phosphate. Reaction R00575. No gene is listed for this step.
Step 2: Carbamoyl phosphate => N-Carbamoyl-L-aspartate. Carbamoyl phosphate + L-Aspartate <=> Orthophosphate + N-Carbamoyl-L-aspartate (R01397, EC 2.1.3.2). Catalysed by aspartate carbamoyltransferase catalytic subunit: pyrB (DNO_0490).
Step 3: N-Carbamoyl-L-aspartate <=> (S)-Dihydroorotate. (S)-Dihydroorotate + H2O <=> N-Carbamoyl-L-aspartate (R01993, EC 3.5.2.3). Catalysed by dihydroorotase: pyrC (DNO_0657).
Step 4: (S)-Dihydroorotate <=> Orotate. (S)-Dihydroorotate + Quinone <=> Orotate + Hydroquinone (R01868, EC 1.3.5.2). Catalysed by dihydroorotate dehydrogenase: pyrD (DNO_0669).
Step 5: Orotate + 5-Phospho-alpha-D-ribose 1-diphosphate <=> Orotidine 5'-phosphate. Orotidine 5'-phosphate + Diphosphate <=> Orotate + 5-Phospho-alpha-D-ribose 1-diphosphate (R01870, EC 2.4.2.10). Catalysed by orotate phosphoribosyltransferase: pyrE (DNO_0919).
Step 6: Orotidine 5'-phosphate => UMP. Orotidine 5'-phosphate <=> UMP + CO2 (R00965, EC 4.1.1.23). Catalysed by orotidine-5'-phosphate decarboxylase: pyrF (DNO_0564).

[Pyrimidine deoxyribonucleotide biosynthesis, UDP => dTTP (module M00938, partly present)]
Step 1: UDP => dUDP. dUDP + Thioredoxin disulfide + H2O <=> Thioredoxin + UDP (R02018, EC 1.17.4.1). Catalysed by ribonucleoside-diphosphate reductase alpha chain: nrdA (DNO_0607); ribonucleoside-diphosphate reductase beta chain: DNO_0608.
Step 2: dUDP <=> dUTP. Reaction R02331. No gene is listed for this step.
Step 3: dUTP => dUMP. dUTP + H2O <=> dUMP + Diphosphate (R02100, EC 3.6.1.23). Catalysed by dUTP diphosphatase: DNO_0824.
Step 4: dUMP => dTMP. dUMP + 5,10-Methylenetetrahydrofolate <=> Dihydrofolate + dTMP (R02101, EC 2.1.1.45). Catalysed by thymidylate synthase: thyA (DNO_0569).
Step 5: dTMP => dTDP. ATP + dTMP <=> ADP + dTDP (R02094, EC 2.7.4.9). Catalysed by dTMP kinase: tmk (DNO_1213).
Step 6: dTDP <=> dTTP. Reaction R02093. No gene is listed for this step.

[Pyrimidine ribonucleotide biosynthesis, UMP => UDP/UTP,CDP/CTP (module M00052, partly present)]
Step 1: UMP <=> UDP. ATP + UMP <=> ADP + UDP (R00158, EC 2.7.4.22). Catalysed by uridylate kinase: pyrH (DNO_0721).
Step 2: UDP <=> UTP. Reaction R00156. No gene is listed for this step.
Step 3: UTP => CTP. ATP + UTP + Ammonia <=> ADP + Orthophosphate + CTP (R00571, EC 6.3.4.2). Catalysed by CTP synthase: pyrG (DNO_0360). Alternatively: ATP + UTP + L-Glutamine + H2O <=> ADP + Orthophosphate + CTP + L-Glutamate (R00573, EC 6.3.4.2). Catalysed by CTP synthase: pyrG.
Step 4: CTP <=> CDP. Reaction R00570. No gene is listed for this step.

[Further reactions]
3-Oxopropanoate => 3-Hydroxypropanoate. 3-Hydroxypropanoate + NADP+ <=> 3-Oxopropanoate + NADPH + H+ (R09289, EC 1.1.1.-). Catalysed by 3-hydroxy acid dehydrogenase / malonic semialdehyde reductase: DNO_0503.
Uracil => UMP. UMP + Diphosphate <=> Uracil + 5-Phospho-alpha-D-ribose 1-diphosphate (R00966, EC 2.4.2.9). Catalysed by uracil phosphoribosyltransferase: upp (DNO_0586).
UMP => Uridine. UMP + H2O <=> Uridine + Orthophosphate (R00963, EC 3.1.3.5). Catalysed by 5'/3'-nucleotidase: surE (DNO_0959).
dUMP => dUDP. ATP + dUMP <=> ADP + dUDP (R02098, EC 2.7.4.9). Catalysed by dTMP kinase: tmk.
dUMP => Deoxyuridine. dUMP + H2O <=> Deoxyuridine + Orthophosphate (R02102, EC 3.1.3.5). Catalysed by 5'/3'-nucleotidase: surE.
Deoxyuridine <=> Uracil. Deoxyuridine + Orthophosphate <=> Uracil + 2-Deoxy-D-ribose 1-phosphate (R02484, EC 2.4.2.4). Catalysed by thymidine phosphorylase: deoA (DNO_0908).
dTMP => Thymidine. dTMP + H2O <=> Thymidine + Orthophosphate (R01569, EC 3.1.3.5). Catalysed by 5'/3'-nucleotidase: surE.
Thymidine <=> Thymine + 2-Deoxy-D-ribose 1-phosphate. Thymidine + Orthophosphate <=> Thymine + 2-Deoxy-D-ribose 1-phosphate (R01570, EC 2.4.2.4). Catalysed by thymidine phosphorylase: deoA.
dTTP => dTMP. dTTP + H2O <=> dTMP + Diphosphate (R11323, EC 3.6.1.-). Catalysed by nucleoside triphosphate pyrophosphatase: maf-1 (DNO_0492).
UTP => UMP. UTP + H2O <=> UMP + Diphosphate (R00662, EC 3.6.1.-). Catalysed by nucleoside triphosphate pyrophosphatase: maf-1.
UTP => dUTP. UTP + Formate <=> dUTP + CO2 + H2O (R11635, EC 1.1.98.6). Catalysed by ribonucleoside-triphosphate reductase (formate): nrdD (DNO_0910).
CTP => CMP. CTP + H2O <=> CMP + Diphosphate (R00515, EC 3.6.1.-). Catalysed by nucleoside triphosphate pyrophosphatase: maf-1.
CMP => Cytidine. CMP + H2O <=> Cytidine + Orthophosphate (R00511, EC 3.1.3.5). Catalysed by 5'/3'-nucleotidase: surE.
CMP <=> CDP. ATP + CMP <=> ADP + CDP (R00512, EC 2.7.4.25). Catalysed by CMP/dCMP kinase: cmk (DNO_0112).
CDP => dCDP. dCDP + Thioredoxin disulfide + H2O <=> Thioredoxin + CDP (R02024, EC 1.17.4.1). Catalysed by ribonucleoside-diphosphate reductase alpha chain: nrdA; ribonucleoside-diphosphate reductase beta chain: DNO_0608.
dCMP => Deoxycytidine. dCMP + H2O <=> Deoxycytidine + Orthophosphate (R01664, EC 3.1.3.5). Catalysed by 5'/3'-nucleotidase: surE.
dCMP <=> dCDP. ATP + dCMP <=> ADP + dCDP (R01665, EC 2.7.4.25). Catalysed by CMP/dCMP kinase: cmk.
dCTP => dUTP. dCTP + H2O <=> dUTP + Ammonia (R02325, EC 3.5.4.13). Catalysed by dCTP deaminase: DNO_0507.
CTP => dCTP. CTP + Formate <=> dCTP + CO2 + H2O (R11636, EC 1.1.98.6). Catalysed by ribonucleoside-triphosphate reductase (formate): nrdD.
3'-UMP => Uridine. 3'-UMP + H2O <=> Uridine + Orthophosphate (R01877, EC 3.1.3.6). Catalysed by 5'/3'-nucleotidase: surE.
3'-CMP => Cytidine. 3'-CMP + H2O <=> Cytidine + Orthophosphate (R02370, EC 3.1.3.6). Catalysed by 5'/3'-nucleotidase: surE.
